(S)-3-hydroxy-3-methylglutaryl-CoA degradation in Pseudaquabacterium pictum

Class: Metabolic intermediate metabolism. Proteins placed by automatic annotation (unreviewed entries).

Sub-pathway: acetoacetate from (S)-3-hydroxy-3-methylglutaryl-CoA
Step 1 of 1: hydroxymethylglutaryl-CoA lyase (EC 4.1.3.4). Genes: AQPW35_29930 (A0A480AUT6)
  (3S)-3-hydroxy-3-methylglutaryl-CoA = acetoacetate + acetyl-CoA [RHEA:24404]
